AMP biosynthesis via salvage pathway in Sphingobium fontiphilum

Class: Purine metabolism. Proteins placed by automatic annotation (unreviewed entries).

Sub-pathway: AMP from ADP
Step 1 of 1: adenylate kinase (EC 2.7.4.3). Genes: adk (GGR44_003007, A0A7W6DIN0)
  AMP + ATP = 2 ADP [RHEA:12973]

Sub-pathway: AMP from adenine
Step 1 of 1: adenine phosphoribosyltransferase (EC 2.4.2.7). Genes: apt (GGR44_002133, A0A7W6DKS7)
  AMP + diphosphate = 5-phospho-alpha-D-ribose 1-diphosphate + adenine [RHEA:16609]
